A KEGG organism pathway
Organism: Phycobium rhodophyticola (Prokaryotes > Bacteria > Alphaproteobacteria > Phycobium)
The steps and any description are KEGG's general ones. This genome's genes are matched to them by orthology.
Only part of this genome's gene assignments is listed here.

Reactions:
- Phenylacetic acid => Phenylacetyl-CoA. ATP + Phenylacetic acid + CoA <=> AMP + Diphosphate + Phenylacetyl-CoA (R02539, EC 6.2.1.30). Catalysed by phenylacetate-CoA ligase: paaF (N4R57_13540).
- Phenylacetyl-CoA => 2-(1,2-Epoxy-1,2-dihydrophenyl)acetyl-CoA. Phenylacetyl-CoA + Oxygen + NADPH + H+ <=> 2-(1,2-Epoxy-1,2-dihydrophenyl)acetyl-CoA + H2O + NADP+ (R09838, EC 1.14.13.149). Catalysed by ring-1,2-phenylacetyl-CoA epoxidase subunit PaaA: paaA (N4R57_13580).
- 2-(1,2-Epoxy-1,2-dihydrophenyl)acetyl-CoA <=> 2-Oxepin-2(3H)-ylideneacetyl-CoA (R09837, EC 5.3.3.18). Catalysed by 2-(1,2-epoxy-1,2-dihydrophenyl)acetyl-CoA isomerase: paaG (N4R57_13530).
- 3-Oxo-5,6-dehydrosuberyl-CoA => 5-Carboxy-2-pentenoyl-CoA. 3-Oxo-5,6-dehydrosuberyl-CoA + CoA <=> 5-Carboxy-2-pentenoyl-CoA + Acetyl-CoA (R09839, EC 2.3.1.223). Catalysed by 2-(1,2-epoxy-1,2-dihydrophenyl)acetyl-CoA isomerase: paaG.
- D-Phenylalanine <=> Phenylpyruvate. D-Phenylalanine + 2-Oxoglutarate <=> Phenylpyruvate + D-Glutamate (R01582, EC 2.6.1.21). Catalysed by D-alanine transaminase: N4R57_18990.

The pathway described above: Phenylalanine metabolism - Phycobium rhodophyticola
KEGG pathway prhd00360
Class: Metabolism > Amino acid metabolism
